A pathway in Sus scrofa.

How the pathway is wired (the order is not curated; it follows the arrows of the diagram):
1. Tissue injury leads to Arachidonic acid
2. Arachidonic acid leads to (PGD2, PGE2, PGF2a, PGI2)
3. Arachidonic acid leads to (PGG2, PGH2) (catalysed by (PTGS1, PTGS2), PTGS2)
4. Arachidonic acid leads to PGE2
5. Arachidonic acid leads to (PGA1, PGE1, PGE2)
6. (PGD2, PGE2, PGF2a, PGI2) leads to (Inflammation, Pain)
7. (PGG2, PGH2) leads to Hemostasis
8. PGE2 leads to ([Angiogenesis], Cell proliferation, Metastasis)
9. (PGA1, PGE1, PGE2) leads to Protection of gastric mucosa
10. (Celecoxib, Rofecoxib) inhibits PTGS2
11. (Diclofenac, Ibuprofen, Naproxen) inhibits (PTGS1, PTGS2)

Members (2): PTGS1, PTGS2

Compounds: Diclofenac (DrugBank DB00586), Arachidonic acid, PGD2 (CHEBI:15555), PGE2 (CHEBI:15551), PGF2a (CHEBI:15553), PGI2 (CHEBI:15552), PGG2 (CHEBI:27647), PGH2 (CHEBI:15554), PGA1 (CHEBI:15545), PGE1 (CHEBI:15544), Ibuprofen (DrugBank DB01050), Naproxen (DrugBank DB00788), Celecoxib (DrugBank DB00482), Rofecoxib (DrugBank DB00533)

This is the pathway: NSAIDs mechanism of action
Sus scrofa pathway, WikiPathways WP5513
This pathway was inferred from Homo sapiens pathway WP5513.gpml (WP5513_r140914) with a 100.0% conversion rate.
Classified as: drug pathway

Nonsteroidal anti-inflammatory drugs (NSAIDs) work by inhibiting the cyclooxygenase enzymes PTGS1 (COX-1) and PTGS2 (COX-2), with different NSAIDs showing varying selectivity for the COX-2 isoform.  This inhibition blocks the conversion of arachidonic acid into prostaglandins (PGs).  Inspired by Figure 1 in PMID:32322101.

Linked pathways: Angiogenesis
Diagram labels: Non-selective NSAIDs; COX2-selective NSAIDs
Notes on components:
- PTGS1: "COX1" in source
- PTGS2: "COX2" in source
References:
- Schjerning AM et al. (2020) Cardiovascular effects and safety of (non-aspirin) NSAIDs. Nat Rev Cardiol. PMID 32322101